TRNA-queuosine biosynthesis in Ignavigranum ruoffiae

Class: tRNA modification. Proteins placed by automatic annotation (unreviewed entries).

Member: tRNA-guanosine(34) preQ1 transglycosylase (EC 2.4.2.29). Genes: tgt (SAMN04488558_101333, A0A1H8ZVJ9)
  7-aminomethyl-7-carbaguanine + guanosine(34) in tRNA = 7-aminomethyl-7-carbaguanosine(34) in tRNA + guanine [RHEA:24104]
Member: S-adenosylmethionine:tRNA ribosyltransferase-isomerase (EC 2.4.99.17). Genes: queA (SAMN04488558_101284, A0A1H8ZNI2)
  7-aminomethyl-7-carbaguanosine(34) in tRNA + S-adenosyl-L-methionine = epoxyqueuosine(34) in tRNA + adenine + L-methionine + 2 H(+) [RHEA:32155]
